Lysine degradation in Acidovorax citrulli (strain AAC00-1)
Subsystem of Path2Models BMID000000140718, a genome-scale metabolic model of Acidovorax citrulli (strain AAC00-1). It holds 12 reactions and 33 genes.
The model assigns no subsystems; reactions are grouped by the KEGG pathway of their KEGG reaction, so a group may be only a fragment of its pathway. Arrows are two-way because the pipeline did not curate directions.

reaction | equation | compartment | EC | gene rule | PMID
MNXR1863_i: (S)-3-Hydroxybutanoyl-CoA hydro-lyase | H2O + crotonoyl-CoA(4-) <-> (S)-3-hydroxybutanoyl-CoA(4-) | intracellular | 4.2.1.-, 4.2.1.116, 4.2.1.17, 4.2.1.55 | Aave_0882 or Aave_3378 or MetaCyc_GI5W_1529_MONOMER or MetaCyc_GI5W_3253_MONOMER | -
MNXR2899_i: (S)-3-Hydroxybutanoyl-CoA:NAD+ oxidoreductase | H(+) + NADH(2-) + acetoacetyl-CoA(4-) <-> (S)-3-hydroxybutanoyl-CoA(4-) + NAD(+) | intracellular | 1.1.1.157, 1.1.1.211, 1.1.1.35 | Aave_2880 or Aave_4087 or Aave_4314 or Aave_3073 or Aave_4261 | -
MNXR6959_i: 4-Trimethylammoniobutanal:NAD+ 1-oxidoreductase | H2O + NAD(+) + 4-trimethylammoniobutanal <-> 2 H(+) + NADH(2-) + 4-(trimethylammonio)butanoate | intracellular | 1.2.1.3, 1.2.1.47 | Aave_2256 or Aave_2664 or Aave_2805 or Aave_3230 | -
MNXR410_i: Butanoyl-CoA:(acceptor) 2,3-oxidoreductase | H(+) + NADH(2-) + crotonoyl-CoA(4-) <-> butanoyl-CoA + NAD(+) | intracellular | 1.3.1.44, 1.3.8.1, 1.3.99.2 | Aave_2877 or Aave_0176 or Aave_3077 or Aave_3176 or Aave_3812 | -
MNXR341_i: Acetyl-CoA:acetyl-CoA C-acetyltransferase | CoA + acetoacetyl-CoA(4-) <-> 2 acetyl-CoA(4-) | intracellular | 2.3.1.16, 2.3.1.9 | Aave_0031 or Aave_2478 or Aave_2879 or Aave_3944 or Aave_4368 | -
MNXR7738_i: Acetyl-CoA:N6-hydroxy-L-lysine 6-acetyltransferase | CoA + N(6)-acetyl-N(6)-hydroxy-L-lysine zwitterion <-> acetyl-CoA(4-) + N(6)-hydroxy-L-lysine zwitterion | intracellular | 2.3.1.102 | MetaCyc_GI5W_3772_MONOMER | -
MNXR6565_i: L-lysine,NADPH:oxygen oxidoreductase (6-hydroxylating) | H2O + N(6)-hydroxy-L-lysine zwitterion + NADP(+) <-> dioxygen + NADPH + L-lysinium(1+) | intracellular | 1.14.13.59 | Aave_4219 or MetaCyc_GI5W_3768_MONOMER or MetaCyc_GI5W_4266_MONOMER | -
MNXR3346_i: L-lysine carboxy-lyase (cadaverine-forming) | H(+) + L-lysinium(1+) <-> CO(2) + cadaverine | intracellular | 4.1.1.18 | Aave_3257 or MetaCyc_GI5W_3294_MONOMER | -
MNXR48472_i: 2-Oxoadipate:lipoamde 2-oxidoreductase(decarboxylating and acceptor-succinylating) | 2 H(+) + 2-oxoadipate(2-) + Enzyme N6-(lipoyl)lysine <-> CO(2) + [Dihydrolipoyllysine-residue succinyltransferase] S-glutaryldihydrolipoyllysine | intracellular | 1.2.4.2 | Aave_3248 | -
MNXR15077_i: Glutaryl-CoA:dihydrolipoamide S-succinyltransferase | dihydrolipoylprotein + glutaryl-CoA(5-) <-> CoA + [Dihydrolipoyllysine-residue succinyltransferase] S-glutaryldihydrolipoyllysine | intracellular | 2.3.1.61 | Aave_3247 | -
MNXR58248_i: Glutaryl-CoA:(acceptor) 2,3-oxidoreductase (decarboxylating) | CO(2) + crotonoyl-CoA(4-) + a reduced electron-transfer flavoprotein <-> Electron-transferring flavoprotein + glutaryl-CoA(5-) | intracellular | 1.3.8.6, 1.3.99.7 | Aave_1982 | -
MNXR30562_i: L-2-aminoadipate:2-oxoglutarate aminotransferase | 2-oxoglutarate + L-2-aminoadipate <-> 2-oxoadipate(2-) + L-glutamate | intracellular | 2.6.1.39 | Aave_4437 | -

Genes: Aave_2880, Aave_4087, Aave_4314, Aave_3073, Aave_4261, Aave_0882, Aave_3378, MetaCyc_GI5W_1529_MONOMER, MetaCyc_GI5W_3253_MONOMER, Aave_0031, Aave_2478, Aave_2879, Aave_3944, Aave_4368, Aave_4437, Aave_3248, Aave_1982, Aave_3257, MetaCyc_GI5W_3294_MONOMER, Aave_4219, MetaCyc_GI5W_3768_MONOMER, MetaCyc_GI5W_4266_MONOMER, Aave_2256, Aave_2664, Aave_2805, Aave_3230, Aave_3247, Aave_2877, Aave_0176, Aave_3077, Aave_3176, Aave_3812, MetaCyc_GI5W_3772_MONOMER